AGORA2 Lactobacillus saerimneri 30a: Reactions with no subsystem
Organism: Lactobacillus saerimneri 30a
1 reaction.

- 0.0030965 10-Formyltetrahydrofolate + 0.0030965 2-Demethylmenaquinone 8 + 0.0030965 5-Methyltetrahydrofolate + 0.0030965 acyl carrier protein + 0.025011 Peptidoglycan polymer (n subunits) + 0.0030965 Adenosylcobalamin + 0.42793 L-alanine + 0.0030965 S-Adenosyl-L-methionine + 0.2467 L-arginine + 0.20083 L-asparagine + 0.20083 L-aspartate + 40.1102 ATP + 0.0030965 calcium(2+) + 0.0030965 Chloride + 0.010648 cardiolipin (tetraoctadecanoyl, n-C18:0) + 0.010648 cardiolipin (14-methyl-hexadecanoyl, anteiso-C17) + 0.010648 cardiolipin (15-methyl-hexadecanoyl, iso-C17) + 0.0030965 CoA + 0.0030965 Co2+ + 0.084104 CTP + 0.0030965 Cu2+ + 0.076147 L-cysteine + 0.018393 dATP + 0.013651 dCTP + 0.013651 dGTP + DNA replication + 0.018393 dTTP + 0.0030965 FAD + 0.0030965 Fe2+ + 0.0030965 Fe3+ + 0.21909 L-glutamine + 0.21909 L-glutamate + 0.50987 Glycine + 0.001806 glycerol teichoic acid (n=45), linked, unsubstituted + 0.001806 glycerol teichoic acid (n=45), linked, D-ala substituted + 0.001806 glycerol teichoic acid (n=45), linked, glucose substituted + 0.0030965 Reduced glutathione + 0.13541 GTP + 35.5403 H2O + 0.079264 L-histidine + 0.2418 L-isoleucine + 0.0030965 potassium + 0.37539 L-leucine + 0.28544 L-lysine + 0.1278 L-methionine + 0.0030965 magnesium + 0.0030965 Mn2+ + 0.0030965 Menaquinone 8 + 0.0030965 NAD+ + 0.0030965 NADP+ + 0.010648 phosphatidylethanolamine (dioctadecanoyl, n-C18:0) + 0.010648 Phosphatidylethanolamine (14-methyl-hexadecanoyl, anteiso-C17) + 0.010648 Phosphatidylethanolamine (15-methyl-hexadecanoyl, iso-C17) + 0.010648 Phosphatidylglycerol (dioctadecanoyl, n-C18:0) + 0.010648 Phosphatidylglycerol (14-methyl-hexadecanoyl, anteiso-C17) + 0.010648 Phosphatidylglycerol (15-methyl-hexadecanoyl, iso-C17) + 0.15452 L-phenylalanine + 0.0030965 Protoheme + 0.18435 L-proline + Protein biosynthesis + 0.0030965 Putrescine + 0.0030965 Pyridoxal 5-phosphate + 0.0030965 Ubiquinone-8 + 0.0030965 Riboflavin + RNA transcription + 0.17946 L-serine + 0.0030965 Siroheme + 0.0030965 sulfate + 0.0030965 Spermidine + 0.001885 minor teichoic acid (acetylgalactosamine glucose phosphate, n=30) + 0.0030965 5,6,7,8-Tetrahydrofolate + 0.0030965 Thiamine diphosphate + 0.21107 L-threonine + 0.047202 L-tryptophan + 0.12068 L-tyrosine + 0.025011 Undecaprenyl diphosphate + 0.090832 UTP + 0.35223 L-valine + 0.0030965 Zinc -> 0.025011 Peptidoglycan polymer (n-1 subunits) + 40 ADP + 0.0030965 apoprotein + Produced biomass + 0.0030965 Cobinamide + 0.0030965 5,6-Dimethylbenzimidazole + 40 H+ + 39.9969 phosphate + 0.48461 Diphosphate in the cytoplasm. bio1, no gene assigned.